Proline biosynthesis in Serinicoccus hydrothermalis JLT9

Genome GCF_001685415.1 (Actinomycetota); 4 of 4 orthologous groups present.

- ProB, Glutamate 5-kinase (COG0263; EC 2.7.2.11): SGUI_RS00200 (WP_066634735.1, 374 aa)
  L-glutamate + ATP = L-glutamyl 5-phosphate + ADP
- ProA, Gamma-glutamyl phosphate reductase (COG0014; EC 1.2.1.41): SGUI_RS00205 (WP_066634737.1, 427 aa)
  L-glutamate 5-semialdehyde + phosphate + NADP(+) = L-glutamyl 5-phosphate + NADPH + H(+)
- ProC, Pyrroline-5-carboxylate reductase (COG0345; EC 1.5.1.2): SGUI_RS02630 (WP_191090935.1, 266 aa), SGUI_RS07295 (WP_083190555.1, 267 aa)
  (1) L-proline + NAD(+) = (S)-1-pyrroline-5-carboxylate + NADH + 2 H(+). (2) L-proline + NADP(+) = (S)-1-pyrroline-5-carboxylate + NADPH + 2 H(+)
- OCDMu, Ornithine cyclodeaminase (COG2423; EC 4.3.1.12): SGUI_RS03090 (WP_066636096.1, 314 aa)
  L-ornithine = L-proline + NH4(+)
